Organism: Cardamine hirsuta
Source: MapMan bin assignment (PLAZA 5.0)

Nucleoporin (2):
CARHR042530, CARHR091100

Nucleoporin (1):
CARHR072950

Nucleoporin (1):
CARHR085230

MapMan bin: Protein translocation > nucleus > nucleocytoplasmic transport > nuclear pore complex (NPC) > nuclear basket
Identifier: 23.5.1.1.5
Parent bin: Protein translocation > nucleus > nucleocytoplasmic transport > nuclear pore complex (NPC)
Child terms with annotated genes: Protein translocation > nucleus > nucleocytoplasmic transport > nuclear pore complex (NPC) > nuclear basket > nucleoporin (NUP50) (2); Protein translocation > nucleus > nucleocytoplasmic transport > nuclear pore complex (NPC) > nuclear basket > nucleoporin (NUA) (1); Protein translocation > nucleus > nucleocytoplasmic transport > nuclear pore complex (NPC) > nuclear basket > nucleoporin (NUP1/NUP136) (1)
